Vancomycin resistance - Arthrobacter jiangjiafuii
KEGG pathway ajg01502
Organism: Arthrobacter jiangjiafuii (Prokaryotes > Bacteria > Actinomycetota > Arthrobacter)
Projected from a reference pathway through KEGG orthologs, so not all of it need apply to this organism.
Class: Human Diseases > Drug resistance: antimicrobial

Genes
- KKR91_11440: D-alanine--D-alanine ligase [K01921; EC 6.3.2.4]
- alr (KKR91_13270): alanine racemase [K01775; EC 5.1.1.1]
- KKR91_06540: UDP-N-acetylmuramoyl-tripeptide--D-alanyl-D-alanine ligase [K01929; EC 6.3.2.10]
- mraY (KKR91_06545): phospho-N-acetylmuramoyl-pentapeptide-transferase [K01000; EC 2.7.8.13]
- murG (KKR91_06560): undecaprenyldiphospho-muramoylpentapeptide beta-N-acetylglucosaminyltransferase [K02563; EC 2.4.1.227]
- KKR91_12335: D-alanyl-D-alanine carboxypeptidase family protein [K07260; EC 3.4.17.14]
